Pyridoxine 5'-phosphate biosynthesis in Mycobacteroides franklinii

Class: Cofactor biosynthesis. Proteins placed by automatic annotation (unreviewed entries).

Sub-pathway: pyridoxine 5'-phosphate from D-erythrose 4-phosphate
Step 3 of 5: phosphoserine transaminase (EC 2.6.1.52). Genes: serC (CCUG63697_04237, A0A4V3HUD0)
  O-phospho-L-serine + 2-oxoglutarate = 3-phosphooxypyruvate + L-glutamate [RHEA:14329]
  4-(phosphooxy)-L-threonine + 2-oxoglutarate = (R)-3-hydroxy-2-oxo-4-phosphooxybutanoate + L-glutamate [RHEA:16573]
